EMBL GEMs Azoarcus olearius DQS4: Glycolysis / Gluconeogenesis
Organism: Azoarcus olearius DQS4
21 reactions and 27 genes.
The model file names no subsystems; reactions are grouped by the subsystem or pathway that their identifiers have in BiGG, VMH, KEGG or MetaCyc, so a group may be only a fragment of its pathway.

reaction | equation | compartment | EC | gene rule | PMID
Enolase | D-Glycerate 2-phosphate ⇌ H2O + Phosphoenolpyruvate | cytosol | 4.2.1.11 | WP_011765875.1 | -
Pyruvate kinase | ADP + H+ + Phosphoenolpyruvate → ATP + Pyruvate | cytosol | 2.7.1.40 | WP_011765360.1 or WP_011766568.1 | -
Pyruvate dehydrogenase | Coenzyme A + Nicotinamide adenine dinucleotide + Pyruvate → Acetyl-CoA + CO2 + Nicotinamide adenine dinucleotide - reduced | cytosol | 2.3.1.12 | (WP_011765106.1 and WP_065340074.1 and WP_065340075.1) or (WP_011765106.1 and WP_065340075.1 and WP_065340168.1) | -
Phosphoenolpyruvate synthase | ATP + H2O + Pyruvate → AMP + 2 H+ + Phosphoenolpyruvate + Phosphate | cytosol | 2.7.9.2 | WP_065340526.1 or WP_065340755.1 | -
Hexokinase (D-glucose:ATP) | ATP + D-Glucose → ADP + D-Glucose 6-phosphate + H+ | cytosol | 2.7.1.2 | WP_065340317.1 or WP_065340609.1 | -
Glucose-6-phosphate isomerase | D-Glucose 6-phosphate ⇌ D-Fructose 6-phosphate | cytosol | 5.3.1.9 | WP_084018312.1 | -
Fructose 6-phosphate aldolase | D-Fructose 6-phosphate ⇌ Dihydroxyacetone + Glyceraldehyde 3-phosphate | cytosol | 4.1.2 | - | -
Fructose-bisphosphate aldolase | D-Fructose 1,6-bisphosphate ⇌ Dihydroxyacetone phosphate + Glyceraldehyde 3-phosphate | cytosol | 4.1.2.13 | WP_011766569.1 | -
Triose-phosphate isomerase | Dihydroxyacetone phosphate ⇌ Glyceraldehyde 3-phosphate | cytosol | 5.3.1.1 | WP_065340084.1 | -
Glyceraldehyde-3-phosphate dehydrogenase | Glyceraldehyde 3-phosphate + Nicotinamide adenine dinucleotide + Phosphate ⇌ 3-Phospho-D-glyceroyl phosphate + H+ + Nicotinamide adenine dinucleotide - reduced | cytosol | 1.2.1.59 | WP_011766563.1 | -
Glyceraldehyde-3-phosphate dehydrogenase (NAD(P)+) (phosphorylating) | 3-Phospho-D-glyceroyl phosphate + H+ + Nicotinamide adenine dinucleotide phosphate - reduced → Glyceraldehyde 3-phosphate + Nicotinamide adenine dinucleotide phosphate + Phosphate | cytosol | 1.2.1.59 | WP_011766563.1 | -
Phosphoglycerate kinase | 3-Phospho-D-glycerate + ATP ⇌ 3-Phospho-D-glyceroyl phosphate + ADP | cytosol | 2.7.2.3 | WP_011766565.1 or WP_065340084.1 | -
Phosphofructokinase | ATP + D-Fructose 6-phosphate → ADP + D-Fructose 1,6-bisphosphate + H+ | cytosol | 2.7.1.11 | WP_065340120.1 | -
Fructose-bisphosphatase | D-Fructose 1,6-bisphosphate + H2O → D-Fructose 6-phosphate + Phosphate | cytosol | 3.1.3.11 | WP_011766559.1 or WP_065339851.1 | -
PEPCK re | GTP + Oxaloacetate → CO2 + GDP + Phosphoenolpyruvate | cytosol | 4.1.1.32 | WP_011764554.1 | -
Phosphoglycerate mutase | D-Glycerate 2-phosphate ⇌ 3-Phospho-D-glycerate | cytosol | 5.4.2.12 | WP_011766534.1 or WP_065340338.1 | -
1,4-alpha-glucan branching enzyme (glycogen -> bglycogen) | Glycogen → Branching glycogen | cytosol | 2.4.1.18 | WP_065340273.1 | -
Glycogen debranching enzyme (bglycogen -> glycogen) | Branching glycogen → Glycogen | cytosol | 2.4.1.18 | WP_065340314.1 | -
Glycogen phosphorylase | Glycogen + Phosphate → D-Glucose 1-phosphate | cytosol | - | WP_065340273.1 | -
Glucose-1-phosphate adenylyltransferase | ATP + D-Glucose 1-phosphate + H+ → ADPglucose + Diphosphate | cytosol | 2.7.7.27 | WP_011765530.1 | -
Glycogen synthase (ADPGlc) | ADPglucose → ADP + Glycogen + H+ | cytosol | 2.4.1.21 | WP_011765534.1 or WP_065340617.1 | -